Organism: Stutzerimonas stutzeri A1501, genome GCF_000013785.1 (Gammaproteobacteria); 13 of 14 orthologous groups of one pathway present.

- GlnS, Glutamyl-tRNA synthetase (COG0008; EC 6.1.1.17): PST_RS10395 (WP_011913192.1, 555 aa), PST_RS15025 (WP_011914093.1, 493 aa), PST_RS16520 (WP_011914353.1, 301 aa)
- HemA, Glutamyl-tRNA reductase (COG0373; EC 1.2.1.70): PST_RS15960 (WP_011914266.1, 422 aa)
- HemL, Glutamate-1-semialdehyde aminotransferase (COG0001; EC 5.4.3.8): PST_RS18710 (WP_011914766.1, 427 aa)
- HemB, Delta-aminolevulinic acid dehydratase (porphobilinogen synthase) (COG0113; EC 4.2.1.24): PST_RS02775 (WP_011911773.1, 337 aa)
- HemC, Porphobilinogen deaminase (COG0181; EC 2.5.1.61): PST_RS02695 (WP_014595684.1, 312 aa)
- HemD, Uroporphyrinogen-III synthase (COG1587; EC 4.2.1.75): PST_RS02700 (WP_011911758.1, 256 aa)
- HemE, Uroporphyrinogen-III decarboxylase (COG0407; EC 4.1.1.37): PST_RS02900 (WP_013981660.1, 354 aa)
- HemF, Coproporphyrinogen III oxidase, oxygen-dependent (COG0408; EC 1.3.3.3): PST_RS00135 (WP_011911277.1, 306 aa)
- HemN, Coproporphyrinogen III oxidase, SAM-dependent (COG0635; EC 1.3.98.3): PST_RS09265 (WP_011912981.1, 460 aa), PST_RS09910 (WP_011913101.1, 442 aa), PST_RS10675 (WP_011913241.1, 462 aa), PST_RS19780 (WP_011914979.1, 392 aa)
- FldA, Protoporphyrinogen IX dehydrogenase (menaquionone) (COG0716; EC 1.3.5.3): PST_RS05795 (WP_011912321.1, 150 aa), PST_RS06925 (WP_011912536.1, 180 aa)
- HemJ, Protoporphyrinogen oxidase HemJ (COG1981; EC 1.3.99.-): PST_RS03845 (WP_013981703.1, 142 aa), PST_RS09385 (WP_011913003.1, 137 aa)
- HemH, Protoheme ferro-lyase (ferrochelatase) (COG0276; EC 4.99.1.1): PST_RS09965 (WP_011913112.1, 341 aa)
- CysG2, Siroheme synthase (precorrin-2 oxidase/ferrochelatase domain) (COG1648; EC 1.3.1.76): PST_RS11525 (WP_041755512.1, 465 aa)
Not found in this genome: HemY (COG1232)

Pathway or system: Heme biosynthesis.
